Arginine biosynthesis - Porcisia hertigi
KEGG pathway phet00220
Organism: Porcisia hertigi (Eukaryotes > Protists > Euglenozoa > Kinetoplasts)
Projected from a reference pathway through KEGG orthologs, so not all of it need apply to this organism.
Class: Metabolism > Amino acid metabolism

Reactions:
- N-Acetyl-L-citrulline => L-Citrulline. N-Acetyl-L-citrulline + H2O <=> Acetate + L-Citrulline (R09107, EC 3.5.1.16). Catalysed by acetylornithine deacetylase: JKF63_00512 (94286640), JKF63_06390 (94292417).
- Ammonia => L-Glutamine. ATP + L-Glutamate + Ammonia <=> ADP + Orthophosphate + L-Glutamine (R00253, EC 6.3.1.2). Catalysed by glutamine synthetase: JKF63_07109 (94293127).
- L-Glutamine => Carbamoyl phosphate. 2 ATP + L-Glutamine + HCO3- + H2O <=> 2 ADP + Orthophosphate + L-Glutamate + Carbamoyl phosphate (R00575, EC 6.3.5.5). Catalysed by carbamoyl-phosphate synthase: JKF63_05265 (94291310).
- N-Acetylornithine => L-Ornithine. N-Acetylornithine + H2O <=> Acetate + L-Ornithine (R00669, EC 3.5.1.16). Catalysed by acetylornithine deacetylase: JKF63_00512, JKF63_06390.
- L-Arginine => L-Ornithine + Urea. L-Arginine + H2O <=> L-Ornithine + Urea (R00551, EC 3.5.3.1). Catalysed by arginase: JKF63_01138 (94287264).
- L-Glutamate <=> Ammonia. L-Glutamate + NAD+ + H2O <=> 2-Oxoglutarate + Ammonia + NADH + H+ (R00243, EC 1.4.1.2). Catalysed by glutamate dehydrogenase: JKF63_06140 (94292168).
- L-Glutamate <=> Ammonia. L-Glutamate + NADP+ + H2O <=> 2-Oxoglutarate + Ammonia + NADPH + H+ (R00248, EC 1.4.1.4). Catalysed by glutamate dehydrogenase (NADP+): JKF63_03727 (94289803).
- L-Glutamine => Ammonia. L-Glutamine + H2O <=> L-Glutamate + Ammonia (R00256, EC 6.3.5.5). Catalysed by carbamoyl-phosphate synthase: JKF63_05265.
- 2-Oxoglutarate => L-Glutamate. L-Alanine + 2-Oxoglutarate <=> Pyruvate + L-Glutamate (R00258, EC 2.6.1.2). Catalysed by alanine transaminase: JKF63_07509 (94293523), JKF63_07510 (94293524).
- 2-Oxoglutarate => L-Glutamate. L-Aspartate + 2-Oxoglutarate <=> Oxaloacetate + L-Glutamate (R00355, EC 2.6.1.1). Catalysed by aspartate aminotransferase, cytoplasmic: JKF63_01076 (94287202), JKF63_01077 (94287203), JKF63_01078 (94287204); aspartate aminotransferase, mitochondrial: JKF63_01557 (94287680).
